One subsystem of EMBL GEMs Jatrophihabitans endophyticus DSM 45627, a genome-scale metabolic model of Jatrophihabitans endophyticus DSM 45627: 14 reactions and 13 genes.
The model file names no subsystems; reactions are grouped by the subsystem or pathway that their identifiers have in BiGG, VMH, KEGG or MetaCyc, so a group may be only a fragment of its pathway.

1. Homoserine O trans acetylase, EC 2.3.1.31
   Acetyl-CoA + L-Homoserine ⇌ CoA + O Acetyl L homoserine  (cytosol)
   Genes: WP_073385577.1

2. O acetylhomoserine  thiol  lyase, EC 2.5.1.49
   Hydrogen sulfide + O Acetyl L homoserine → Acetate + H+ + L-Homocysteine  (cytosol)

3. Adenosylhomocysteinase, EC 3.3.1.1
   S-Adenosyl-L-homocysteine + H2O ⇌ Adenosine + L-Homocysteine  (cytosol)
   Genes: WP_084181493.1

4. Cystathionine beta synthase, EC 4.2.1.22
   L-Homocysteine + L-Serine → L-Cystathionine + H2O  (cytosol)
   Genes: WP_073391892.1 or WP_073392006.1

5. Cystathionine b-lyase, EC 4.4.1.8
   L-Cystathionine + H2O → L-Homocysteine + Ammonium + Pyruvate  (cytosol)
   Genes: WP_073385574.1

6. Homocysteine S-methyltransferase, EC 2.1.1.10
   S-Adenosyl-L-methionine + L-Homocysteine → S-Adenosyl-L-homocysteine + H+ + L-Methionine  (cytosol)
   Genes: WP_073391616.1

7. Cytosine 5 methyltransferase, EC 2.1.1.37
   S-Adenosyl-L-methionine + Cytosine ⇌ S-Adenosyl-L-homocysteine + H+ + 5-Methylcytosine  (cytosol)

8. Methionine adenosyltransferase, EC 2.5.1.6
   ATP + H2O + L-Methionine → S-Adenosyl-L-methionine + Phosphate + Diphosphate  (cytosol)
   Genes: WP_073390664.1

9. Methionine oxidation (spontaneous)
   Hydrogen peroxide + L-Methionine → H2O + L-Methionine Sulfoxide  (cytosol)
   Genes: none (spontaneous)

10. L-methionine-S-oxide reductase, EC 1.8.4.14
   L-Methionine Sulfoxide + Reduced thioredoxin → H2O + L-Methionine + Oxidized thioredoxin  (cytosol)
   Genes: WP_073388439.1 and WP_073388584.1

11. Methionine oxidation 2 (spontaneous)
   Hydrogen peroxide + L-Methionine → H2O + L-methionine-R-sulfoxide  (cytosol)
   Genes: none (spontaneous)

12. L-methionine-R-sulfoxide reductase, EC 1.8.4.14
   L-methionine-R-sulfoxide + Reduced thioredoxin → H2O + L-Methionine + Oxidized thioredoxin  (cytosol)
   Genes: WP_073390772.1

13. Methionine synthase, EC 2.1.1.13
   5-Methyltetrahydrofolate + L-Homocysteine → H+ + L-Methionine + 5,6,7,8-Tetrahydrofolate  (cytosol)
   Genes: WP_073384547.1 or WP_073386300.1 or WP_073391003.1

14. METS, EC 2.1.1.13
   5-Methyltetrahydrofolate + L-Homocysteine → L-Methionine + 5,6,7,8-Tetrahydrofolate  (cytosol)
   Genes: WP_073384547.1

Genes: WP_084181493.1, WP_073385574.1, WP_073391892.1, WP_073392006.1, WP_073391616.1, WP_073385577.1, WP_073390664.1, WP_073384547.1, WP_073386300.1, WP_073391003.1, WP_073388439.1, WP_073388584.1, WP_073390772.1

Subsystem: Methionine Metabolism